MapMan bin: Protein biosynthesis > ribosome biogenesis > rRNA biosynthesis > RNA helicase (ROK1)
Species: Chenopodium quinoa
Database: MapMan bin assignment (PLAZA 5.0)
Identifier: 17.1.1.6
Parent bin: Protein biosynthesis > ribosome biogenesis > rRNA biosynthesis

Genes assigned to this bin (2):
- LOC110717238 (DEAD-box ATP-dependent RNA helicase 57-like)
- AUR62043152
